Alginate biosynthesis in Fibrella aestuarina BUZ 2

Class: Glycan biosynthesis. Proteins placed by automatic annotation (unreviewed entries).

Other members. Genes: FAES_4400 (I0KE46)
